Isopentenyl diphosphate biosynthesis via mevalonate pathway in Halorubrum persicum

Class: Isoprenoid biosynthesis. Proteins placed by automatic annotation (unreviewed entries).

Sub-pathway: isopentenyl diphosphate from (R)-mevalonate
Step 1 of 3: mevalonate kinase (EC 2.7.1.36). Genes: mvk (DJ69_09890, A0A2G1WI07)
  (R)-mevalonate + ATP = (R)-5-phosphomevalonate + ADP + H(+) [RHEA:17065]
